Selenocompound metabolism - Stakelama saccharophila
KEGG pathway ssaa00450
Organism: Stakelama saccharophila (Prokaryotes > Bacteria > Alphaproteobacteria > Stakelama)
Derived from the reference map by orthology, which does not show that the pathway is active here.
Only part of this genome's gene assignments is listed here.
Class: Metabolism > Metabolism of other amino acids

Reactions:
Selenate => Adenylyl selenate. ATP + Selenate <=> Diphosphate + Adenylyl selenate (R04929, EC 2.7.7.4). Catalysed by bifunctional enzyme CysN/CysC: cysN (RPR59_11255); sulfate adenylyltransferase subunit 2: cysD (RPR59_11250).
L-Selenocystathionine => Selenohomocysteine. L-Selenocystathionine + H2O <=> Selenohomocysteine + Ammonia + Pyruvate (R04941, EC 4.4.1.13). Catalysed by cysteine-S-conjugate beta-lyase: metC (RPR59_02545).
Selenohomocysteine => L-Selenomethionine. Selenohomocysteine + 5-Methyltetrahydropteroyltri-L-glutamate <=> L-Selenomethionine + Tetrahydropteroyltri-L-glutamate (R09365, EC 2.1.1.14). Catalysed by 5-methyltetrahydropteroyltriglutamate--homocysteine methyltransferase: metE (RPR59_07425).
L-Selenomethionine => Selenomethionyl-tRNA(Met). ATP + L-Selenomethionine + tRNA(Met) <=> AMP + Diphosphate + Selenomethionyl-tRNA(Met) (R04773, EC 6.1.1.10). Catalysed by methionyl-tRNA synthetase: metG (RPR59_08585).
